Lipoprotein biosynthesis (N-acyl transfer) in Brevundimonas vancanneytii

Class: Protein modification. Proteins placed by automatic annotation (unreviewed entries).

Member: apolipoprotein N-acyltransferase (EC 2.3.1.269). Genes: lnt (NCTC9239_03316, A0A4P1KKS5)
  N-terminal S-1,2-diacyl-sn-glyceryl-L-cysteinyl-[lipoprotein] + a glycerophospholipid = N-acyl-S-1,2-diacyl-sn-glyceryl-L-cysteinyl-[lipoprotein] + a 2-acyl-sn-glycero-3-phospholipid + H(+) [RHEA:48228]
